Krt40
Organism: Mus musculus (translated from human by orthology)
Evidence: text mining, prediction, high-throughput screens or automatic expansion of pathway diagrams; not curated as such by hand
Identifier: Q6IFX3
Protein name: Keratin, type I cytoskeletal 40

Text-mined or predicted regulation:
Transcription factors without a cited paper, each regulates transcription of Krt40: E2f1 [PAZAR, DoRothEA confidence D]